Sesquiterpenoid and triterpenoid biosynthesis - Panicum hallii (Hall's panicgrass)
KEGG pathway phai00909
Organism: Panicum hallii (Hall's panicgrass) (Eukaryotes > Plants > Monocots > Grass family)
Genes are placed on KEGG's reference pathway by orthology. The organism may not use every step.
Class: Metabolism > Metabolism of terpenoids and polyketides

[Reactions]
* trans,trans-Farnesyl diphosphate => Presqualene diphosphate. 2 trans,trans-Farnesyl diphosphate <=> Diphosphate + Presqualene diphosphate (R00702, EC 2.5.1.21). Catalysed by farnesyl-diphosphate farnesyltransferase: 112875283.
* Presqualene diphosphate => Squalene. Presqualene diphosphate + NADPH + H+ <=> Diphosphate + Squalene + NADP+ (R02872, EC 2.5.1.21). Catalysed by farnesyl-diphosphate farnesyltransferase: 112875283.
* Squalene => (S)-2,3-Epoxysqualene. Squalene + Oxygen + [Reduced NADPH---hemoprotein reductase] <=> (S)-2,3-Epoxysqualene + [Oxidized NADPH---hemoprotein reductase] + H2O (R02874, EC 1.14.14.17). Catalysed by squalene monooxygenase: 112874853.
* (S)-2,3-Epoxysqualene <=> Parkeol (R09907, EC 5.4.99.47). Catalysed by parkeol synthase: 112902702.
* (S)-2,3-Epoxysqualene <=> Achilleol B (R09908, EC 5.4.99.48). Catalysed by achilleol B synthase: 112874083, 112885223, 112891129, 112899190, 112902491.
* trans,trans-Farnesyl diphosphate => beta-Farnesene. trans,trans-Farnesyl diphosphate <=> beta-Farnesene + Diphosphate (R08695, EC 4.2.3.47). Catalysed by acyclic sesquiterpene synthase: 112898865.
* trans,trans-Farnesyl diphosphate => (2E,6E)-Farnesol. trans,trans-Farnesyl diphosphate + H2O <=> (2E,6E)-Farnesol + Diphosphate (R08697, EC 3.1.7.6). Catalysed by acyclic sesquiterpene synthase: 112898865.
* (2E,6E)-Farnesol => 2-trans,6-trans-Farnesal. (2E,6E)-Farnesol + NAD+ <=> 2-trans,6-trans-Farnesal + NADH + H+ (R10412, EC 1.1.1.354). Catalysed by NAD+-dependent farnesol dehydrogenase: 112874069, 112878075.
* trans,trans-Farnesyl diphosphate => (3R,6E)-Nerolidol. trans,trans-Farnesyl diphosphate + H2O <=> (3R,6E)-Nerolidol + Diphosphate (R09618, EC 4.2.3.49). Catalysed by acyclic sesquiterpene synthase: 112898865.
* (S)-beta-Bisabolene <=> (S)-beta-Macrocarpene (R09625, EC 5.5.1.17). Catalysed by (S)-beta-macrocarpene synthase: 112896878.
